Tetrahydrofolate biosynthesis in Candidatus Desulfofervidus auxilii

Class: Cofactor biosynthesis. Proteins placed by automatic annotation (unreviewed entries).

Sub-pathway: 7,8-dihydrofolate from 2-amino-4-hydroxy-6-hydroxymethyl-7,8-dihydropteridine diphosphate and 4-aminobenzoate
Step 2 of 2: tetrahydrofolate synthase (EC 6.3.2.17); dihydrofolate synthase (EC 6.3.2.12). Genes: HS1_000847 (A0A7U4THW6)
  (6S)-5,6,7,8-tetrahydrofolyl-(gamma-L-Glu)(n) + L-glutamate + ATP = (6S)-5,6,7,8-tetrahydrofolyl-(gamma-L-Glu)(n+1) + ADP + phosphate + H(+) [RHEA:10580]
  7,8-dihydropteroate + L-glutamate + ATP = 7,8-dihydrofolate + ADP + phosphate + H(+) [RHEA:23584]
  10-formyltetrahydrofolyl-(gamma-L-Glu)(n) + L-glutamate + ATP = 10-formyltetrahydrofolyl-(gamma-L-Glu)(n+1) + ADP + phosphate + H(+) [RHEA:51904]
  (6R)-5,10-methylenetetrahydrofolyl-(gamma-L-Glu)(n) + L-glutamate + ATP = (6R)-5,10-methylenetetrahydrofolyl-(gamma-L-Glu)(n+1) + ADP + phosphate + H(+) [RHEA:51912]

Not placed at a step:
Other members. Genes: HS1_000264 (A0A7U4QIR5)
